TRNA-queuosine biosynthesis in Candidatus Pantoea deserta

Class: tRNA modification. Proteins placed by automatic annotation (unreviewed entries).

Member: preQ1 synthase (EC 1.7.1.13). Genes: queF (BBB56_02995, A0A3N4P5K6)
  7-aminomethyl-7-carbaguanine + 2 NADP(+) = 7-cyano-7-carbaguanine + 2 NADPH + 3 H(+) [RHEA:13409]
Member: tRNA-guanosine(34) preQ1 transglycosylase (EC 2.4.2.29). Genes: tgt (BBB56_03410, A0A3N4P4H6)
  7-aminomethyl-7-carbaguanine + guanosine(34) in tRNA = 7-aminomethyl-7-carbaguanosine(34) in tRNA + guanine [RHEA:24104]
Member: S-adenosylmethionine:tRNA ribosyltransferase-isomerase (EC 2.4.99.17). Genes: queA (BBB56_03405, A0A3N4P6E2)
  7-aminomethyl-7-carbaguanosine(34) in tRNA + S-adenosyl-L-methionine = epoxyqueuosine(34) in tRNA + adenine + L-methionine + 2 H(+) [RHEA:32155]
Member: epoxyqueuosine reductase (EC 1.17.99.6). Genes: queG (BBB56_19105, A0A3N4NT79), queH (BBB56_09445, A0A3N4PCQ8)
  epoxyqueuosine(34) in tRNA + AH2 = queuosine(34) in tRNA + A + H2O [RHEA:32159]
